Organism: Rubrobacter tropicus. Proteins placed by automatic annotation (unreviewed entries).

Sub-pathway: cob(II)yrinate a,c-diamide from precorrin-2 (aerobic route)
Step 9 of 10: hydrogenobyrinic acid a,c-diamide synthase (glutamine-hydrolyzing) (EC 6.3.5.9). Genes: cobB (GBA63_05925, A0A6G8Q7D6)
  hydrogenobyrinate + 2 L-glutamine + 2 ATP + 2 H2O = hydrogenobyrinate a,c-diamide + 2 L-glutamate + 2 ADP + 2 phosphate + 2 H(+) [RHEA:12544]

Sub-pathway: cob(II)yrinate a,c-diamide from sirohydrochlorin (anaerobic route)
Step 6 of 10: cobalt-precorrin-5B (C(1))-methyltransferase (EC 2.1.1.195). Genes: cbiD (GBA63_05940, A0A6G8Q704)
  Co-precorrin-5B + S-adenosyl-L-methionine = Co-precorrin-6A + S-adenosyl-L-homocysteine [RHEA:26285]

Sub-pathway: adenosylcobalamin from cob(II)yrinate a,c-diamide
Step 2 of 7: corrinoid adenosyltransferase (EC 2.5.1.17). Genes: GBA63_21215 (A0A6G8QEG1)
  2 cob(II)alamin + reduced [electron-transfer flavoprotein] + 2 ATP = 2 adenosylcob(III)alamin + 2 triphosphate + oxidized [electron-transfer flavoprotein] + 3 H(+) [RHEA:28671]
  2 cob(II)yrinate a,c diamide + reduced [electron-transfer flavoprotein] + 2 ATP = 2 adenosylcob(III)yrinate a,c-diamide + 2 triphosphate + oxidized [electron-transfer flavoprotein] + 3 H(+) [RHEA:11528]
Step 5 of 7: adenosylcobinamide-phosphate guanylyltransferase (EC 2.7.7.62); adenosylcobinamide kinase (EC 2.7.1.156). Genes: GBA63_09280 (A0A6G8Q8P6)
  adenosylcob(III)inamide phosphate + GTP + H(+) = adenosylcob(III)inamide-GDP + diphosphate [RHEA:22712]
  adenosylcob(III)inamide + ATP = adenosylcob(III)inamide phosphate + ADP + H(+) [RHEA:15769]
  adenosylcob(III)inamide + GTP = adenosylcob(III)inamide phosphate + GDP + H(+) [RHEA:15765]
Step 7 of 7: adenosylcobinamide-GDP ribazoletransferase (EC 2.7.8.26). Genes: cobS (GBA63_09285, A0A6G8Q8L1)
  alpha-ribazole + adenosylcob(III)inamide-GDP = adenosylcob(III)alamin + GMP + H(+) [RHEA:16049]
  alpha-ribazole 5'-phosphate + adenosylcob(III)inamide-GDP = adenosylcob(III)alamin 5'-phosphate + GMP + H(+) [RHEA:23560]

Not placed at a step:
Other members. Genes: cobJ (GBA63_05950, A0A6G8Q6Y6), cobQ (GBA63_05900, A0A6G8Q705), GBA63_05960 (A0A6G8Q719), cobM (GBA63_05935, A0A6G8Q723), cobI (GBA63_05930, A0A6G8Q730), cobD (GBA63_09270, A0A6G8Q8M3), cbiE (GBA63_05945, A0A6G8QEY6)

Pathway: adenosylcobalamin biosynthesis (cofactor biosynthesis) in Rubrobacter tropicus.
